Organism: Mycolicibacterium moriokaense. Proteins placed by automatic annotation (unreviewed entries).

Sub-pathway: pyridoxine 5'-phosphate from D-erythrose 4-phosphate
Step 3 of 5: phosphoserine transaminase (EC 2.6.1.52). Genes: serC (C8E89_112135, A0A318HE82)
  4-(phosphooxy)-L-threonine + 2-oxoglutarate = (R)-3-hydroxy-2-oxo-4-phosphooxybutanoate + L-glutamate [RHEA:16573]
  O-phospho-L-serine + 2-oxoglutarate = 3-phosphooxypyruvate + L-glutamate [RHEA:14329]

Pathway: pyridoxine 5'-phosphate biosynthesis (cofactor biosynthesis) in Mycolicibacterium moriokaense.
